Organism: Capillibacterium thermochitinicola. Proteins placed by automatic annotation (unreviewed entries).

Sub-pathway: L-methionine from S-methyl-5-thio-alpha-D-ribose 1-phosphate
Step 1 of 6: S-methyl-5-thioribose-1-phosphate isomerase (EC 5.3.1.23). Genes: mtnA (G5B42_06090, A0A8J6LIW3)
  5-(methylsulfanyl)-alpha-D-ribose 1-phosphate = 5-(methylsulfanyl)-D-ribulose 1-phosphate [RHEA:19989]

Pathway: L-methionine biosynthesis via salvage pathway (amino-acid biosynthesis) in Capillibacterium thermochitinicola.
